Inositol phosphate metabolism - Thioalkalivibrio paradoxus
KEGG pathway tti00562
Organism: Thioalkalivibrio paradoxus (Prokaryotes > Bacteria > other Gammaproteobacteria > Thioalkalivibrio)
The steps and any description are KEGG's general ones. This genome's genes are matched to them by orthology.
Class: Metabolism > Carbohydrate metabolism

Reactions:
1D-myo-Inositol 3-phosphate => myo-Inositol. 1D-myo-Inositol 3-phosphate + H2O <=> myo-Inositol + Orthophosphate (R01187, EC 3.1.3.25). Catalysed by myo-inositol-1(or 4)-monophosphatase: THITH_06095, THITH_16250.
Inositol 1-phosphate => myo-Inositol. Inositol 1-phosphate + H2O <=> myo-Inositol + Orthophosphate (R01185, EC 3.1.3.25). Catalysed by myo-inositol-1(or 4)-monophosphatase: THITH_06095, THITH_16250.
2,4,6/3,5-Pentahydroxycyclohexanone <=> 3D-3,5/4-Trihydroxycyclohexane-1,2-dione. 2,4,6/3,5-Pentahydroxycyclohexanone <=> 3D-3,5/4-Trihydroxycyclohexane-1,2-dione + H2O (R02782, EC 4.2.1.44). Catalysed by inosose dehydratase: THITH_03305.
Glycerone phosphate => D-Glyceraldehyde 3-phosphate. D-Glyceraldehyde 3-phosphate <=> Glycerone phosphate (R01015, EC 5.3.1.1). Catalysed by triosephosphate isomerase (TIM): THITH_13005.
myo-Inositol 4-phosphate => myo-Inositol. myo-Inositol 4-phosphate + H2O <=> myo-Inositol + Orthophosphate (R01186, EC 3.1.3.25). Catalysed by myo-inositol-1(or 4)-monophosphatase: THITH_06095, THITH_16250.
